A KEGG organism pathway
Organism: Thalassospira tepidiphila (Prokaryotes > Bacteria > Alphaproteobacteria > Thalassospira)
Projected from a reference pathway through KEGG orthologs, so not all of it need apply to this organism.
Only part of this genome's gene assignments is listed here.

[Reactions]
- 1-Hydroxymethylnaphthalene => 1-Naphthaldehyde. 1-Hydroxymethylnaphthalene + NAD+ <=> 1-Naphthaldehyde + NADH + H+ (R06917, EC 1.1.1.1). Catalysed by S-(hydroxymethyl)glutathione dehydrogenase / alcohol dehydrogenase: MACH01_33870; alcohol dehydrogenase, propanol-preferring: adhP (MACH01_12900).
- (2-Naphthyl)methanol => 2-Naphthaldehyde. (2-Naphthyl)methanol + NAD+ <=> 2-Naphthaldehyde + NADH + H+ (R06927, EC 1.1.1.1). Catalysed by S-(hydroxymethyl)glutathione dehydrogenase / alcohol dehydrogenase: MACH01_33870; alcohol dehydrogenase, propanol-preferring: adhP.

This pathway is Naphthalene degradation - Thalassospira tepidiphila.
KEGG pathway ttb00626
Class: Metabolism > Xenobiotics biodegradation and metabolism
